# Glycerolipid metabolism - Aristolochia californica
KEGG pathway acak00561
Organism: Aristolochia californica (Eukaryotes > Plants > other Core angiosperms > Birthwort family)
Derived from the reference map by orthology, which does not show that the pathway is active here.
Only part of this genome's gene assignments is listed here.
Class: Metabolism > Lipid metabolism

Triacylglycerol biosynthesis (module M00089, complete in this genome)
Step 1: sn-Glycerol 3-phosphate => 1-Acyl-sn-glycerol 3-phosphate. sn-Glycerol 3-phosphate + Acyl-CoA <=> 1-Acyl-sn-glycerol 3-phosphate + CoA (R00851, EC 2.3.1.15). Catalysed by glycerol-3-phosphate acyltransferase: 137939543, 137944585, 137956162, 137965180.
Step 2: 1-Acyl-sn-glycerol 3-phosphate => Phosphatidate. Phosphatidate + CoA <=> 1-Acyl-sn-glycerol 3-phosphate + Acyl-CoA (R02241, EC 2.3.1.51). Catalysed by lysocardiolipin and lysophospholipid acyltransferase: 137953435; lysophospholipid acyltransferase: 137934524.
Step 3: Phosphatidate => 1,2-Diacyl-sn-glycerol. Phosphatidate + H2O <=> 1,2-Diacyl-sn-glycerol + Orthophosphate (R02239, EC 3.1.3.4). Catalysed by phosphatidate phosphatase LPIN: 137940386, 137942496, 137965526; diacylglycerol diphosphate phosphatase / phosphatidate phosphatase: 137935990, 137940313.
Step 4: 1,2-Diacyl-sn-glycerol => Triacylglycerol. Triacylglycerol + CoA <=> 1,2-Diacyl-sn-glycerol + Acyl-CoA (R02251, EC 2.3.1.20). Catalysed by diacylglycerol O-acyltransferase 2, plant: 137949786; diacylglycerol O-acyltransferase 3, plant: 137959990.

Sulfoquinovosyldiacylglycerol (SQDG) biosynthesis, glucose-1P => SQDG (module M01048, partly present)
Step 1: D-Glucose 1-phosphate => UDP-glucose. UTP + D-Glucose 1-phosphate <=> Diphosphate + UDP-glucose (R00289, EC 2.7.7.9). Catalysed by UTP---glucose-1-phosphate uridylyltransferase: 137942467.
Step 2: UDP-glucose => UDP-6-sulfoquinovose. Reaction R05775.
Step 3: UDP-6-sulfoquinovose + 1,2-Diacyl-sn-glycerol => Sulfoquinovosyldiacylglycerol. UDP-6-sulfoquinovose + 1,2-Diacyl-sn-glycerol <=> Sulfoquinovosyldiacylglycerol + UDP (R06867). Catalysed by sulfoquinovosyltransferase: 137965083.

Further reactions
sn-Glycerol 3-phosphate => Glycerol. sn-Glycerol 3-phosphate + H2O <=> Glycerol + Orthophosphate (R00841, EC 3.1.3.21). Catalysed by (DL)-glycerol-3-phosphatase: 137946162.
Glycerol => sn-Glycerol 3-phosphate. ATP + Glycerol <=> ADP + sn-Glycerol 3-phosphate (R00847, EC 2.7.1.30). Catalysed by glycerol kinase: 137941375.
1,2-Diacyl-sn-glycerol => Phosphatidate. ATP + 1,2-Diacyl-sn-glycerol <=> ADP + Phosphatidate (R02240, EC 2.7.1.107). Catalysed by diacylglycerol kinase (ATP): 137945813, 137949861, 137962386, 137965891.
Digalactosyl-diacylglycerol => 1,2-Diacyl-3-beta-D-galactosyl-sn-glycerol. Digalactosyl-diacylglycerol + H2O <=> 1,2-Diacyl-3-beta-D-galactosyl-sn-glycerol + D-Galactose (R04470, EC 3.2.1.22). Catalysed by alpha-galactosidase: 137938969, 137965687.
1,2-Diacyl-sn-glycerol => Triacylglycerol. Phospholipid + 1,2-Diacyl-sn-glycerol <=> Lysophospholipid + Triacylglycerol (R05333, EC 2.3.1.158). Catalysed by phospholipid:diacylglycerol acyltransferase: 137956206, 137958370, 137960122.
D-Glyceraldehyde <=> D-Glycerate. D-Glyceraldehyde + NAD+ + H2O <=> D-Glycerate + NADH + H+ (R01752, EC 1.2.1.3). Catalysed by aldehyde dehydrogenase (NAD+): 137940371, 137958842; aldehyde dehydrogenase family 7 member A1: 137960103.
D-Glycerate => 3-Phospho-D-glycerate. ATP + D-Glycerate <=> ADP + 3-Phospho-D-glycerate (R01514, EC 2.7.1.31). Catalysed by D-glycerate 3-kinase: 137945388.
Glycerol <=> D-Glyceraldehyde. Glycerol + NADP+ <=> D-Glyceraldehyde + NADPH + H+ (R01041, EC 1.1.1.2). Catalysed by alcohol dehydrogenase (NADP+): 137942052.

Modules complete in this genome
Triacylglycerol biosynthesis (M00089)
